Tyrosine, Tryptophan, and Phenylalanine Metabolism in Streptosporangium amethystogenes NRRL B 2639
Subsystem of EMBL GEMs Streptosporangium amethystogenes NRRL B 2639, a genome-scale metabolic model of Streptosporangium amethystogenes NRRL B 2639. It holds 20 reactions and 29 genes.
The model file names no subsystems; reactions are grouped by the subsystem or pathway that their identifiers have in BiGG, VMH, KEGG or MetaCyc, so a group may be only a fragment of its pathway.

1. 3-deoxy-D-arabino-heptulosonate 7-phosphate synthetase (DDPA), EC 2.5.1.54
   D-Erythrose 4-phosphate + H2O + Phosphoenolpyruvate => 2-Dehydro-3-deoxy-D-arabino-heptonate 7-phosphate + Phosphate  (cytosol)
   Genes: WP_030908925.1 or WP_030909772.1 or WP_030910090.1

2. 3-dehydroquinate synthase (DHQS), EC 4.2.3.4
   2-Dehydro-3-deoxy-D-arabino-heptonate 7-phosphate => 3-Dehydroquinate + Phosphate  (cytosol)
   Genes: WP_030923365.1

3. 3-dehydroquinate dehydratase, irreversible (DHQTi), EC 4.2.1.10
   3-Dehydroquinate => 3-Dehydroshikimate + H2O  (cytosol)
   Genes: WP_037970541.1

4. Shikimate dehydrogenase (SHK3Dr), EC 1.1.1.282
   3-Dehydroshikimate + H+ + Nicotinamide adenine dinucleotide phosphate - reduced <=> Nicotinamide adenine dinucleotide phosphate + Shikimate  (cytosol)
   Genes: WP_030920040.1

5. Shikimate kinase (SHKK), EC 2.7.1.71
   ATP + Shikimate => ADP + H+ + Shikimate 5-phosphate  (cytosol)
   Genes: WP_030923362.1

6. 3-phosphoshikimate 1-carboxyvinyltransferase (PSCVT), EC 2.5.1.19
   Phosphoenolpyruvate + Shikimate 5-phosphate <=> 5-O-(1-Carboxyvinyl)-3-phosphoshikimate + Phosphate  (cytosol)
   Genes: WP_030924888.1 or WP_084195740.1

7. Chorismate synthase (CHORS), EC 4.2.3.5
   5-O-(1-Carboxyvinyl)-3-phosphoshikimate => Chorismate + Phosphate  (cytosol)
   Genes: WP_037972292.1

8. Anthranilate synthase (ANS), EC 4.1.3.27
   Chorismate + L-Glutamine => Anthranilate + L-Glutamate + H+ + Pyruvate  (cytosol)
   Genes: WP_030906345.1 or WP_030909478.1

9. Anthranilate phosphoribosyltransferase (ANPRT), EC 2.4.2.18
   Anthranilate + 5-Phospho-alpha-D-ribose 1-diphosphate => Diphosphate + N-(5-Phospho-D-ribosyl)anthranilate  (cytosol)
   Genes: WP_030909478.1 or WP_030910219.1

10. Phosphoribosylanthranilate isomerase (irreversible) (PRAIi), EC 5.3.1.24
   N-(5-Phospho-D-ribosyl)anthranilate => 1-(2-Carboxyphenylamino)-1-deoxy-D-ribulose 5-phosphate  (cytosol)
   Genes: WP_030909660.1 or WP_030919482.1

11. Indole-3-glycerol-phosphate synthase (IGPS), EC 4.1.1.48
   1-(2-Carboxyphenylamino)-1-deoxy-D-ribulose 5-phosphate + H+ => C'-(3-Indolyl)-glycerol 3-phosphate + CO2 + H2O  (cytosol)
   Genes: WP_030919394.1

12. Tryptophan synthase (indoleglycerol phosphate) (TRPS1), EC 4.2.1.20
   C'-(3-Indolyl)-glycerol 3-phosphate + L-Serine => Glyceraldehyde 3-phosphate + H2O + L-Tryptophan  (cytosol)
   Genes: (WP_030911160.1 and WP_030917750.1) or (WP_030911160.1 and WP_084195343.1) or (WP_030919388.1 and WP_030919391.1)

13. Tryptophan synthase (indoleglycerol phosphate) (TRPS3), EC 4.2.1.20
   C'-(3-Indolyl)-glycerol 3-phosphate => Glyceraldehyde 3-phosphate + Indole  (cytosol)
   Genes: WP_030911160.1 or (WP_030919388.1 and WP_030919391.1)

14. Tryptophan synthase (indole) (TRPS2), EC 4.2.1.20
   Indole + L-Serine => H2O + L-Tryptophan  (cytosol)
   Genes: WP_084195343.1 or (WP_030919388.1 and WP_030919391.1)

15. Phenylalanine transaminase (PHETA1), EC 2.6.1.9
   2-Oxoglutarate + L-Phenylalanine <=> L-Glutamate + Phenylpyruvate  (cytosol)
   Genes: WP_030919648.1 or WP_030921954.1 or WP_030921986.1 or WP_030922003.1 or WP_030923975.1

16. Tyrosine transaminase (TYRTA), EC 2.6.1.1, 2.6.1.5, 2.6.1.57
   2-Oxoglutarate + L-Tyrosine <=> 3-(4-Hydroxyphenyl)pyruvate + L-Glutamate  (cytosol)
   Genes: WP_030921954.1 or WP_030921986.1 or WP_030922003.1 or WP_030923975.1

17. Indolepyruvate ferredoxin oxidoreductase (phenylpyvurate) (IOR2b)
   Coenzyme A + Phenylpyruvate + Ferredoxin (oxidized form 4:2) <=> CO2 + H+ + Phenylacetyl-CoA + Ferredoxin (reduced form 4:2)  (cytosol)

18. Chorismate mutase (CHORM), EC 5.4.99.5
   Chorismate => Prephenate  (cytosol)
   Genes: WP_030919183.1

19. Prephenate dehydrogenase (PPND), EC 1.3.1.12
   Nicotinamide adenine dinucleotide + Prephenate => 3-(4-Hydroxyphenyl)pyruvate + CO2 + Nicotinamide adenine dinucleotide - reduced  (cytosol)
   Genes: WP_030923681.1 or WP_084195740.1

20. Prephenate dehydratase (PPNDH), EC 4.2.1.91
   H+ + Prephenate => CO2 + H2O + Phenylpyruvate  (cytosol)
   Genes: WP_030920943.1